# RNA degradation - Microbacterium binotii
KEGG pathway mbin03018
Organism: Microbacterium binotii (Prokaryotes > Bacteria > Actinomycetota > Microbacterium)
Derived from the reference map by orthology, which does not show that the pathway is active here.
Only part of this genome's gene assignments is listed here.
Class: Genetic Information Processing > Folding, sorting and degradation

Genes:
- LXM64_04855: RNA degradosome polyphosphate kinase [K00937; EC 2.7.4.1]
- LXM64_11005: polyribonucleotide nucleotidyltransferase [K00962; EC 2.7.7.8]
- LXM64_15950: CCA tRNA nucleotidyltransferase [K00970; EC 2.7.7.19]
- eno (LXM64_05860): phosphopyruvate hydratase [K01689; EC 4.2.1.11]
- rho (LXM64_11530): transcription termination factor Rho [K03628]
- recQ (LXM64_01230): DNA helicase RecQ [K03654; EC 5.6.2.4]
- dnaK (LXM64_15415): molecular chaperone DnaK [K04043]
- groL (LXM64_05040): chaperonin GroEL [K04077; EC 5.6.1.7]
- LXM64_09635: Rne/Rng family ribonuclease [K08300; EC 3.1.26.12]
- ppk2 (LXM64_06455): polyphosphate kinase 2 [K22468; EC 2.7.4.34]
